Organism: Vreelandella subterranea. Proteins placed by automatic annotation (unreviewed entries).

Member: ethanolamine ammonia-lyase (EC 4.3.1.7). Genes: eutC (SAMN04487958_10656, A0A1H9U4X4), eutB (SAMN04487958_10657, A0A1H9U4Z1)
  ethanolamine = acetaldehyde + NH4(+) [RHEA:15313]

Pathway: ethanolamine degradation (amine and polyamine degradation) in Vreelandella subterranea.
